Protein modification in Ictalurus punctatus
Subsystem of 7998 (GEMsforTrophicLevels), a genome-scale metabolic model of Ictalurus punctatus. It holds 10 reactions and 218 genes.

reaction | equation | compartment | EC | gene rule | PMID
HMR_7624 | [protein]-omega-N-(ADP-D-ribosyl)-L-arginine + H2O → [protein]-L-arginine + ADP-ribose | cytosol | 3.2.2.19 | ENSIPUG00000020338 or ENSIPUG00000020384 | -
HMR_7622 | [protein]-L-arginine + H2O → [protein]-L-citrulline + NH4+ | cytosol | 3.5.3.15 | ENSIPUG00000023632 | -
HMR_9735 | [protein]-L-citrulline + H2O → [protein] + citrulline | cytosol | - | - | -
HMR_7282 | [protein] + asparagine → [protein]-L-asparagine + H2O | cytosol | - | - | -
HMR_7616 | [protein] + tyrosine → [protein]-L-tyrosine + H2O | cytosol | - | - | -
HMR_7617 | [protein]-L-tyrosine + ATP → [protein]-tyrosine-phosphate + ADP + H+ | cytosol | 2.7.10.1, 2.7.10.2, 2.7.12.1, 2.7.12.2 | (ENSIPUG00000010294 and ENSIPUG00000020034) or (ENSIPUG00000010273 and ENSIPUG00000016925) or ((ENSIPUG00000001241 or ENSIPUG00000019152) and ENSIPUG00000021471) or ENSIPUG00000000045 or ENSIPUG00000000190 or ENSIPUG00000000248 or ENSIPUG00000000864 or ENSIPUG00000001109 or ENSIPUG00000001585 or ENSIPUG00000001638 or ENSIPUG00000001905 or ENSIPUG00000002353 or ENSIPUG00000002409 or ENSIPUG00000002727 or ENSIPUG00000002892 or ENSIPUG00000003243 or ENSIPUG00000003268 or ENSIPUG00000003515 or ENSIPUG00000003691 or ENSIPUG00000003887 or ENSIPUG00000004065 or ENSIPUG00000004113 or ENSIPUG00000004199 or ENSIPUG00000004870 or ENSIPUG00000004879 or ENSIPUG00000005093 or ENSIPUG00000005192 or ENSIPUG00000005468 or ENSIPUG00000005572 or ENSIPUG00000005606 or ENSIPUG00000005642 or ENSIPUG00000005669 or ENSIPUG00000005716 or ENSIPUG00000006577 or ENSIPUG00000006822 or ENSIPUG00000006935 or ENSIPUG00000006963 or ENSIPUG00000007138 or ENSIPUG00000007233 or ENSIPUG00000007517 or ENSIPUG00000007639 or ENSIPUG00000007757 or ENSIPUG00000007888 or ENSIPUG00000008062 or ENSIPUG00000008410 or ENSIPUG00000008852 or ENSIPUG00000008905 or ENSIPUG00000009072 or ENSIPUG00000009230 or ENSIPUG00000009288 or ENSIPUG00000009411 or ENSIPUG00000009456 or ENSIPUG00000009510 or ENSIPUG00000009725 or ENSIPUG00000009753 or ENSIPUG00000010113 or ENSIPUG00000010435 or ENSIPUG00000010530 or ENSIPUG00000010609 or ENSIPUG00000011507 or ENSIPUG00000011674 or ENSIPUG00000011790 or ENSIPUG00000011840 or ENSIPUG00000012991 or ENSIPUG00000013222 or ENSIPUG00000013495 or ENSIPUG00000013833 or ENSIPUG00000014281 or ENSIPUG00000014308 or ENSIPUG00000014352 or ENSIPUG00000014571 or ENSIPUG00000014580 or ENSIPUG00000014887 or ENSIPUG00000015045 or ENSIPUG00000015049 or ENSIPUG00000015084 or ENSIPUG00000015464 or ENSIPUG00000015832 or ENSIPUG00000016289 or ENSIPUG00000016461 or ENSIPUG00000016690 or ENSIPUG00000016732 or ENSIPUG00000016924 or ENSIPUG00000017071 or ENSIPUG00000017375 or ENSIPUG00000017658 or ENSIPUG00000018112 or ENSIPUG00000018251 or ENSIPUG00000018329 or ENSIPUG00000018505 or ENSIPUG00000018605 or ENSIPUG00000019030 or ENSIPUG00000019376 or ENSIPUG00000019485 or ENSIPUG00000019692 or ENSIPUG00000019756 or ENSIPUG00000020100 or ENSIPUG00000020219 or ENSIPUG00000020423 or ENSIPUG00000020588 or ENSIPUG00000021073 or ENSIPUG00000021102 or ENSIPUG00000021488 or ENSIPUG00000022197 or ENSIPUG00000022318 or ENSIPUG00000022403 or ENSIPUG00000022577 or ENSIPUG00000022585 or ENSIPUG00000022771 or ENSIPUG00000023195 or ENSIPUG00000023381 or ENSIPUG00000024055 or ENSIPUG00000024235 or ENSIPUG00000024275 or ENSIPUG00000024674 or ENSIPUG00000024897 or ENSIPUG00000024965 or ENSIPUG00000024970 or ENSIPUG00000025013 | -
HMR_7618 | [protein]-tyrosine-phosphate + H2O → [protein]-L-tyrosine + Pi | cytosol | 3.1.3.48 | ENSIPUG00000000054 or ENSIPUG00000000292 or ENSIPUG00000000860 or ENSIPUG00000001214 or ENSIPUG00000001419 or ENSIPUG00000001438 or ENSIPUG00000001457 or ENSIPUG00000002118 or ENSIPUG00000002301 or ENSIPUG00000003295 or ENSIPUG00000003355 or ENSIPUG00000003580 or ENSIPUG00000003826 or ENSIPUG00000004137 or ENSIPUG00000004498 or ENSIPUG00000004572 or ENSIPUG00000004983 or ENSIPUG00000005041 or ENSIPUG00000005122 or ENSIPUG00000005156 or ENSIPUG00000005240 or ENSIPUG00000005279 or ENSIPUG00000005462 or ENSIPUG00000005605 or ENSIPUG00000005987 or ENSIPUG00000006005 or ENSIPUG00000006277 or ENSIPUG00000006787 or ENSIPUG00000007320 or ENSIPUG00000007992 or ENSIPUG00000008339 or ENSIPUG00000008363 or ENSIPUG00000009056 or ENSIPUG00000010471 or ENSIPUG00000010592 or ENSIPUG00000010648 or ENSIPUG00000010953 or ENSIPUG00000010970 or ENSIPUG00000011092 or ENSIPUG00000011113 or ENSIPUG00000011240 or ENSIPUG00000011348 or ENSIPUG00000011465 or ENSIPUG00000011506 or ENSIPUG00000011848 or ENSIPUG00000011999 or ENSIPUG00000012037 or ENSIPUG00000012283 or ENSIPUG00000012556 or ENSIPUG00000012899 or ENSIPUG00000013507 or ENSIPUG00000014002 or ENSIPUG00000014116 or ENSIPUG00000014265 or ENSIPUG00000014523 or ENSIPUG00000014737 or ENSIPUG00000014756 or ENSIPUG00000014785 or ENSIPUG00000015168 or ENSIPUG00000015407 or ENSIPUG00000015592 or ENSIPUG00000015619 or ENSIPUG00000015816 or ENSIPUG00000015960 or ENSIPUG00000016293 or ENSIPUG00000016497 or ENSIPUG00000016657 or ENSIPUG00000016901 or ENSIPUG00000017176 or ENSIPUG00000017943 or ENSIPUG00000018362 or ENSIPUG00000018715 or ENSIPUG00000018747 or ENSIPUG00000019320 or ENSIPUG00000019324 or ENSIPUG00000019470 or ENSIPUG00000019630 or ENSIPUG00000020660 or ENSIPUG00000021047 or ENSIPUG00000021080 or ENSIPUG00000022124 or ENSIPUG00000023712 or ENSIPUG00000023735 or ENSIPUG00000023782 or ENSIPUG00000024525 or ENSIPUG00000024537 or ENSIPUG00000024710 or ENSIPUG00000024772 or ENSIPUG00000024804 or ENSIPUG00000025066 | -
HMR_7619 | [protein]-L-tyrosine + PAPS ⇌ [protein]-tyrosine-O-sulfate + H+ + PAP | cytosol | 2.8.2.20 | ENSIPUG00000007859 or ENSIPUG00000013292 | -
HMR_7621 | [protein] + arginine → [protein]-L-arginine + H2O | cytosol | - | - | -
HMR_7626 | H2O + N(omega)-(ADP-D-ribosyl)-L-arginine → ADP-ribose + arginine | cytosol | 3.2.2.19 | ENSIPUG00000020338 or ENSIPUG00000020384 | -

Genes: ENSIPUG00000010294, ENSIPUG00000020034, ENSIPUG00000010273, ENSIPUG00000016925, ENSIPUG00000001241, ENSIPUG00000019152, ENSIPUG00000021471, ENSIPUG00000000045, ENSIPUG00000000190, ENSIPUG00000000248, ENSIPUG00000000864, ENSIPUG00000001109, ENSIPUG00000001585, ENSIPUG00000001638, ENSIPUG00000001905, ENSIPUG00000002353, ENSIPUG00000002409, ENSIPUG00000002727, ENSIPUG00000002892, ENSIPUG00000003243, ENSIPUG00000003268, ENSIPUG00000003515, ENSIPUG00000003691, ENSIPUG00000003887, ENSIPUG00000004065, ENSIPUG00000004113, ENSIPUG00000004199, ENSIPUG00000004870, ENSIPUG00000004879, ENSIPUG00000005093, ENSIPUG00000005192, ENSIPUG00000005468, ENSIPUG00000005572, ENSIPUG00000005606, ENSIPUG00000005642, ENSIPUG00000005669, ENSIPUG00000005716, ENSIPUG00000006577, ENSIPUG00000006822, ENSIPUG00000006935, ENSIPUG00000006963, ENSIPUG00000007138, ENSIPUG00000007233, ENSIPUG00000007517, ENSIPUG00000007639, ENSIPUG00000007757, ENSIPUG00000007888, ENSIPUG00000008062, ENSIPUG00000008410, ENSIPUG00000008852, ENSIPUG00000008905, ENSIPUG00000009072, ENSIPUG00000009230, ENSIPUG00000009288, ENSIPUG00000009411, ENSIPUG00000009456, ENSIPUG00000009510, ENSIPUG00000009725, ENSIPUG00000009753, ENSIPUG00000010113, ENSIPUG00000010435, ENSIPUG00000010530, ENSIPUG00000010609, ENSIPUG00000011507, ENSIPUG00000011674, ENSIPUG00000011790, ENSIPUG00000011840, ENSIPUG00000012991, ENSIPUG00000013222, ENSIPUG00000013495, ENSIPUG00000013833, ENSIPUG00000014281, ENSIPUG00000014308, ENSIPUG00000014352, ENSIPUG00000014571, ENSIPUG00000014580, ENSIPUG00000014887, ENSIPUG00000015045, ENSIPUG00000015049, ENSIPUG00000015084, ENSIPUG00000015464, ENSIPUG00000015832, ENSIPUG00000016289, ENSIPUG00000016461, ENSIPUG00000016690, ENSIPUG00000016732, ENSIPUG00000016924, ENSIPUG00000017071, ENSIPUG00000017375, ENSIPUG00000017658, ENSIPUG00000018112, ENSIPUG00000018251, ENSIPUG00000018329, ENSIPUG00000018505, ENSIPUG00000018605, ENSIPUG00000019030, ENSIPUG00000019376, ENSIPUG00000019485, ENSIPUG00000019692, ENSIPUG00000019756, ENSIPUG00000020100, ENSIPUG00000020219, ENSIPUG00000020423, ENSIPUG00000020588, ENSIPUG00000021073, ENSIPUG00000021102, ENSIPUG00000021488, ENSIPUG00000022197, ENSIPUG00000022318, ENSIPUG00000022403, ENSIPUG00000022577, ENSIPUG00000022585, ENSIPUG00000022771, ENSIPUG00000023195, ENSIPUG00000023381, ENSIPUG00000024055, ENSIPUG00000024235, ENSIPUG00000024275, ENSIPUG00000024674, ENSIPUG00000024897, ENSIPUG00000024965, ENSIPUG00000024970, ENSIPUG00000025013, ENSIPUG00000000054, ENSIPUG00000000292, ENSIPUG00000000860, ENSIPUG00000001214, ENSIPUG00000001419, ENSIPUG00000001438, ENSIPUG00000001457, ENSIPUG00000002118, ENSIPUG00000002301, ENSIPUG00000003295, ENSIPUG00000003355, ENSIPUG00000003580, ENSIPUG00000003826, ENSIPUG00000004137, ENSIPUG00000004498, ENSIPUG00000004572, ENSIPUG00000004983, ENSIPUG00000005041, ENSIPUG00000005122, ENSIPUG00000005156, ENSIPUG00000005240, ENSIPUG00000005279, ENSIPUG00000005462, ENSIPUG00000005605, ENSIPUG00000005987, ENSIPUG00000006005, ENSIPUG00000006277, ENSIPUG00000006787, ENSIPUG00000007320, ENSIPUG00000007992, ENSIPUG00000008339, ENSIPUG00000008363, ENSIPUG00000009056, ENSIPUG00000010471, ENSIPUG00000010592, ENSIPUG00000010648, ENSIPUG00000010953, ENSIPUG00000010970, ENSIPUG00000011092, ENSIPUG00000011113, ENSIPUG00000011240, ENSIPUG00000011348, ENSIPUG00000011465, ENSIPUG00000011506, ENSIPUG00000011848, ENSIPUG00000011999, ENSIPUG00000012037, ENSIPUG00000012283, ENSIPUG00000012556, ENSIPUG00000012899, ENSIPUG00000013507, ENSIPUG00000014002, ENSIPUG00000014116, ENSIPUG00000014265, ENSIPUG00000014523, ENSIPUG00000014737, ENSIPUG00000014756, ENSIPUG00000014785, ENSIPUG00000015168, ENSIPUG00000015407, ENSIPUG00000015592, ENSIPUG00000015619, ENSIPUG00000015816, ENSIPUG00000015960, ENSIPUG00000016293, ENSIPUG00000016497, ENSIPUG00000016657, ENSIPUG00000016901, ENSIPUG00000017176, ENSIPUG00000017943, ENSIPUG00000018362, ENSIPUG00000018715, ENSIPUG00000018747, ENSIPUG00000019320, ENSIPUG00000019324, ENSIPUG00000019470, ENSIPUG00000019630, ENSIPUG00000020660, ENSIPUG00000021047, ENSIPUG00000021080, ENSIPUG00000022124, ENSIPUG00000023712, ENSIPUG00000023735, ENSIPUG00000023782, ENSIPUG00000024525, ENSIPUG00000024537, ENSIPUG00000024710, ENSIPUG00000024772, ENSIPUG00000024804, ENSIPUG00000025066, ENSIPUG00000007859, ENSIPUG00000013292, ENSIPUG00000023632, ENSIPUG00000020338, ENSIPUG00000020384